CTP biosynthesis via salvage pathway in Flavobacterium noncentrifugens

Class: Pyrimidine metabolism. Proteins placed by automatic annotation (unreviewed entries).

Sub-pathway: CTP from cytidine
Step 1 of 3: uridine/cytidine kinase (EC 2.7.1.48). Genes: udk (SAMN04487935_1370, A0A1G8VKF8)
  uridine + ATP = UMP + ADP + H(+) [RHEA:16825]
  cytidine + ATP = CMP + ADP + H(+) [RHEA:24674]
